One subsystem of Gut microbiome atlas model msp_0874, a genome-scale metabolic model of unclassified Oscillibacter (metagenomic species pangenome msp_0874): 5 reactions.
The model file names no subsystems; reactions are grouped by the subsystem or pathway that their identifiers have in BiGG, VMH, KEGG or MetaCyc, so a group may be only a fragment of its pathway.

1. L-Lysine 2,3-aminomutase, EC 5.4.3.2
   L-Lysine <-> L-beta-Lysine  (cytosol)

2. (3S)-3,6-Diaminohexanoate 5,6-aminomutase, EC 5.4.3.3
   L-beta-Lysine <-> (3S,5S)-3,5-Diaminocaproate  (cytosol)

3. Butanoyl-CoA:acetoacetate CoA-transferase, EC 2.8.3.9
   Butyryl-CoA + Acetoacetate <-> Butyrate + Acetoacetyl-CoA  (cytosol)

4. L-3-Aminobutyryl-CoA ammonia-lyase, EC 4.3.1.14
   L-3-Aminobutyryl-CoA -> NH3 + Crotonyl-CoA  (cytosol)

5. L-erythro-3,5-diaminohexanoate:NAD+ oxidoreductase (deaminating), EC 1.4.1.11
   NADH + NH3 + H+ + (S)-5-Amino-3-oxohexanoate -> H2O + NAD + (3S,5S)-3,5-Diaminocaproate  (cytosol)

Subsystem: Lysine degradation